One subsystem of AGORA2 Cutibacterium acnes ERR2221336, a genome-scale metabolic model of Cutibacterium acnes ERR2221336, version 2.01: 23 reactions and 14 genes.

- chorismate + L-glutamine -> 4-amino-4-deoxychorismate + L-glutamate in the cytosol. 4-amino-4-deoxychorismate synthase (EC 2.6.1.85), encoded by ERR2221336.contigs.RAST.CDS.550 or ERR2221336.contigs.RAST.CDS.550.
- 4-amino-4-deoxychorismate -> 4-Aminobenzoate + H+ + Pyruvate in the cytosol. 4-aminobenzoate synthase (EC 4.1.3.38), encoded by ERR2221336.contigs.RAST.CDS.125.
- 2-Amino-4-hydroxy-6-hydroxymethyl-7,8-dihydropteridine + 4-Aminobenzoate -> Dihydropteroate + H2O in the cytosol. dihydropteroate synthase (EC 2.5.1.15), encoded by ERR2221336.contigs.RAST.CDS.1167.
- ATP + Dihydropteroate + L-glutamate -> ADP + 7,8-Dihydrofolate + H+ + phosphate in the cytosol. dihydrofolate synthase (EC 6.3.2.12), encoded by ERR2221336.contigs.RAST.CDS.2141 and ERR2221336.contigs.RAST.CDS.2141.
- 7,8-Dihydrofolate + NADP+ <-> Folate + NADPH in the cytosol. dihydrofolate reductase (EC 1.5.1.3), encoded by ERR2221336.contigs.RAST.CDS.861.
- 7,8-Dihydrofolate + H+ + NADPH <-> NADP+ + 5,6,7,8-Tetrahydrofolate in the cytosol. Dihydrofolate Reductase (EC 1.5.1.3), encoded by ERR2221336.contigs.RAST.CDS.861.
- ATP + L-glutamate + 5,6,7,8-Tetrahydrofolate -> ADP + H+ + phosphate + Tetrahydrofolyl-[Glu](2) in the cytosol. TetrahydrofolateL-glutamate gamma-ligase (ADP-forming) (EC 6.3.2.17), encoded by ERR2221336.contigs.RAST.CDS.2141 and ERR2221336.contigs.RAST.CDS.2141.
- ATP + Formate + 5,6,7,8-Tetrahydrofolate -> 10-Formyltetrahydrofolate + ADP + phosphate in the cytosol. Formate-Tetrahydrofolate Ligase (EC 6.3.2.17), encoded by ERR2221336.contigs.RAST.CDS.1415.
- 10-Formyltetrahydrofolate + ATP + 4 L-glutamate -> 10-formyltetrahydrofolate-[Glu](5) + ADP + 3 H2O + H+ + phosphate in the cytosol. Folylpolyglutamate Synthetase (10Fthf) (EC 6.3.2.17), encoded by ERR2221336.contigs.RAST.CDS.2141 and ERR2221336.contigs.RAST.CDS.2141.
- 10-Formyltetrahydrofolate + H2O -> Formate + H+ + 5,6,7,8-Tetrahydrofolate in the cytosol. formyltetrahydrofolate deformylase (EC 3.5.1.10), encoded by ERR2221336.contigs.RAST.CDS.787.
- H2O + 5,10-Methenyltetrahydrofolate <-> 10-Formyltetrahydrofolate + H+ in the cytosol. Methenyltetrahydrofolate Cyclohydrolase (EC 3.5.4.9), encoded by ERR2221336.contigs.RAST.CDS.1415 or (ERR2221336.contigs.RAST.CDS.781 and ERR2221336.contigs.RAST.CDS.781).
- 2-Amino-4-hydroxy-6-hydroxymethyl-7,8-dihydropteridine diphosphate + 4-Aminobenzoate -> Dihydropteroate + Diphosphate in the cytosol. dihydropteroate synthase (EC 2.5.1.15), encoded by ERR2221336.contigs.RAST.CDS.1167.
- 7,8-dihydroneopterin 3-triphosphate(4-) + 3 H2O -> Dihydroneopterin + 2 H+ + 3 phosphate in the cytosol. alkaline phosphatase (Dihydroneopterin) (EC 3.1.3.1), no gene assigned.
- Dihydroneopterin -> 2-Amino-4-hydroxy-6-hydroxymethyl-7,8-dihydropteridine + glycolaldehyde in the cytosol. dihydroneopterin aldolase (EC 4.1.2.25), encoded by ERR2221336.contigs.RAST.CDS.1166.
- 2-Amino-4-hydroxy-6-hydroxymethyl-7,8-dihydropteridine + ATP -> 2-Amino-4-hydroxy-6-hydroxymethyl-7,8-dihydropteridine diphosphate + AMP + H+ in the cytosol. 2-amino-4-hydroxy-6-hydroxymethyldihydropteridine diphosphokinase (EC 2.7.6.3), encoded by ERR2221336.contigs.RAST.CDS.1165.
- meso-2,6-Diaminoheptanedioate + H2O + NADP+ <-> H+ + L-2-Amino-6-oxopimelate + NADPH + Ammonium in the cytosol. Meso-diaminopimelate D-dehydrogenase (EC 1.4.1.16), no gene assigned.
- 5-formyltetrahydrofolate(2-) + ATP -> ADP + 5,10-Methenyltetrahydrofolate + phosphate in the cytosol. 5-Formethyltetrahydrofolate Cyclo-Ligase (EC 6.3.3.2), encoded by ERR2221336.contigs.RAST.CDS.928.
- 5,10-Methylenetetrahydrofolate + NADP+ <-> 5,10-Methenyltetrahydrofolate + NADPH in the cytosol. Methylenetetrahydrofolate Dehydrogenase (NADP) (EC 1.5.1.5), encoded by ERR2221336.contigs.RAST.CDS.781 and ERR2221336.contigs.RAST.CDS.781.
- 5-Methyltetrahydrofolate + NADP+ <-> 2 H+ + 5,10-Methylenetetrahydrofolate + NADPH in the cytosol. methylenetetrahydrofolate reductase NADPH2 (EC 1.5.1.20), encoded by ERR2221336.contigs.RAST.CDS.2228 or ERR2221336.contigs.RAST.CDS.2227.
- GTP + H2O -> Formamidopyrimidine nucleoside triphosphate in the cytosol. GTP 7, 8-8, 9-Dihydrolase (EC 3.5.4.16), encoded by ERR2221336.contigs.RAST.CDS.1177.
- Formamidopyrimidine nucleoside triphosphate + H2O -> 2,5-Diaminopyrimidine nucleoside triphosphate + Formate + H+ in the cytosol. Formamidopyrimidine Nucleoside Triphosphate 7, 8-8, 9-Dihydrolase (EC 3.5.4.16), encoded by ERR2221336.contigs.RAST.CDS.1177.
- 2,5-Diaminopyrimidine nucleoside triphosphate -> 2,5-Diamino-6-(5-triphosphoryl-3,4-trihydroxy-2-oxopentyl)- amino-4-oxopyrimidine in the cytosol. GTP 7, 8-8, 9-Dihydrolase (EC 3.5.4.16), encoded by ERR2221336.contigs.RAST.CDS.1177.
- 7,8-dihydroneopterin 3-triphosphate(4-) + H2O -> 2,5-Diamino-6-(5-triphosphoryl-3,4-trihydroxy-2-oxopentyl)- amino-4-oxopyrimidine in the cytosol. 2-Amino-4-Hydroxy-6- (Erythro-1, 2, 3-Trihydroxypropyl) Dihydropteridine Triphosphate 7, 8-8, 9-Dihydrolase (EC 3.5.4.16), encoded by ERR2221336.contigs.RAST.CDS.1177.

Subsystem: Folate metabolism